AGORA2 Clostridium sporosphaeroides DSM 1294: Ubiquinone and other terpenoid-quinone biosynthesis
Organism: Clostridium sporosphaeroides DSM 1294
4 reactions.

1. S-adenosylmethione:2-demthylmenaquinone methyltransferase (menaquinone 7), reversed (AMMQT7rev), EC 2.1.1.163
   S-Adenosyl-L-homocysteine + H+ + Menaquinone 7 → 2-Demethylmenaquinone 7 + S-Adenosyl-L-methionine  (cytosol)

2. 1,4-dihydroxy-2-naphthoate polyprenyltransferase (DHNAOT7), EC 2.5.1.74
   2-Demethylmenaquinone 7 + CO2 + NADH + Diphosphate → 1,4-Dihydroxy-2-naphthoate + all-trans-Heptaprenyl diphosphate + NAD+  (cytosol)

3. 1,4-dihydroxy-2-naphthoate octaprenyltransferase (DHNAOT4), EC 2.5.1.74
   1,4-Dihydroxy-2-naphthoate + H+ + all-trans-Octaprenyl diphosphate → 2-Demethylmenaquinol 8 + CO2 + Diphosphate  (cytosol)

4. S-adenosylmethione:2-demthylmenaquinone methyltransferase (menaquinone 8) (AMMQT8r)
   2-Demethylmenaquinone 8 + S-Adenosyl-L-methionine ⇌ S-Adenosyl-L-homocysteine + H+ + Menaquinone 8  (cytosol)